Organism: Nonomuraea rubra. Proteins placed by automatic annotation (unreviewed entries).

Sub-pathway: pyridoxine 5'-phosphate from D-erythrose 4-phosphate
Step 3 of 5: phosphoserine transaminase (EC 2.6.1.52). Genes: serC (HD593_010646, A0A7X0P5W3)
  4-(phosphooxy)-L-threonine + 2-oxoglutarate = (R)-3-hydroxy-2-oxo-4-phosphooxybutanoate + L-glutamate [RHEA:16573]
  O-phospho-L-serine + 2-oxoglutarate = 3-phosphooxypyruvate + L-glutamate [RHEA:14329]

Pathway: pyridoxine 5'-phosphate biosynthesis (cofactor biosynthesis) in Nonomuraea rubra.
